Methionine and cysteine metabolism in Peptoniphilus duerdenii ATCC BAA 1640
Subsystem of AGORA2 Peptoniphilus duerdenii ATCC BAA 1640, a genome-scale metabolic model of Peptoniphilus duerdenii ATCC BAA 1640, version 2.01. It holds 3 reactions and 5 genes.
Reactions are grouped by the subsystem they have in other AGORA2 strains.

1. L-methionine-S-oxide reductase, reversible (METSOXR1r), EC 1.8.4.13, 1.8.4.14
   L-Methionine Sulfoxide + Reduced thioredoxin ⇌ H2O + L-methionine + Oxidized thioredoxin  (cytoplasm)
   Genes: HMPREF9225_RS05125 or HMPREF9225_RS04520

2. Methionine Adenosyltransferase (METAT), EC 2.5.1.6
   ATP + H2O + L-methionine → S-Adenosyl-L-methionine + phosphate + Diphosphate  (cytoplasm)
   Genes: HMPREF9225_RS03185

3. L-Serine Ammonia-Lyase Ec:4.3.1.17 (r0060)
   L-serine → Ammonium + Pyruvate  (cytoplasm)
   Genes: HMPREF9225_RS03490 and HMPREF9225_RS03495

Genes: HMPREF9225_RS03185, HMPREF9225_RS05125, HMPREF9225_RS04520, HMPREF9225_RS03490, HMPREF9225_RS03495